Organism: Limimaricola hongkongensis DSM 17492. Proteins placed by automatic annotation (unreviewed entries).

Sub-pathway: GMP from guanine
Step 1 of 1: hypoxanthine phosphoribosyltransferase (EC 2.4.2.8); xanthine phosphoribosyltransferase (EC 2.4.2.22). Genes: gpt (Lokhon_01261, A0A017HD95)
  IMP + diphosphate = hypoxanthine + 5-phospho-alpha-D-ribose 1-diphosphate [RHEA:17973]
  GMP + diphosphate = guanine + 5-phospho-alpha-D-ribose 1-diphosphate [RHEA:25424]
  XMP + diphosphate = xanthine + 5-phospho-alpha-D-ribose 1-diphosphate [RHEA:10800]

Pathway: GMP biosynthesis via salvage pathway (purine metabolism) in Limimaricola hongkongensis DSM 17492.
